One subsystem of AGORA2 Bacteroides xylanisolvens ERR2230097, a genome-scale metabolic model of Bacteroides xylanisolvens ERR2230097, version 2.01: 5 reactions and 8 genes.

1. arabinotriose arabinosidase, periplasmatic
   Arabinotriose + 2 H2O -> 3 L-arabinose  (periplasm)

2. a-galactosidase (melibiose), EC 3.2.1.22
   H2O + Melibiose -> D-Galactose + D-glucose  (cytosol)
   Genes: ERR2230097.contigs.RAST.CDS.3690 or ERR2230097.contigs.RAST.CDS.3688 or ERR2230097.contigs.RAST.CDS.1099 or ERR2230097.contigs.RAST.CDS.3691 or ERR2230097.contigs.RAST.CDS.5001 or ERR2230097.contigs.RAST.CDS.4185 or ERR2230097.contigs.RAST.CDS.3477 or ERR2230097.contigs.RAST.CDS.5014

3. a-galactosidase (stachyose), EC 3.2.1.22
   H2O + Stachyose <-> D-Galactose + Raffinose  (cytosol)
   Genes: ERR2230097.contigs.RAST.CDS.3688 or ERR2230097.contigs.RAST.CDS.3690 or ERR2230097.contigs.RAST.CDS.1099 or ERR2230097.contigs.RAST.CDS.3691 or ERR2230097.contigs.RAST.CDS.4185 or ERR2230097.contigs.RAST.CDS.3477 or ERR2230097.contigs.RAST.CDS.5001 or ERR2230097.contigs.RAST.CDS.5014

4. Raffinose galactohydrolase, EC 3.2.1.22
   H2O + Raffinose -> D-Galactose + Sucrose  (cytosol)
   Genes: ERR2230097.contigs.RAST.CDS.3690 or ERR2230097.contigs.RAST.CDS.3688 or ERR2230097.contigs.RAST.CDS.1099 or ERR2230097.contigs.RAST.CDS.3691 or ERR2230097.contigs.RAST.CDS.5001 or ERR2230097.contigs.RAST.CDS.3477 or ERR2230097.contigs.RAST.CDS.4185 or ERR2230097.contigs.RAST.CDS.5014

5. sucrose hydrolyzing enzyme, EC 3.2.1.26
   H2O + Sucrose -> D-Fructose + D-glucose  (cytosol)

Genes: ERR2230097.contigs.RAST.CDS.3690, ERR2230097.contigs.RAST.CDS.3688, ERR2230097.contigs.RAST.CDS.1099, ERR2230097.contigs.RAST.CDS.3691, ERR2230097.contigs.RAST.CDS.5001, ERR2230097.contigs.RAST.CDS.4185, ERR2230097.contigs.RAST.CDS.3477, ERR2230097.contigs.RAST.CDS.5014

Subsystem: Plant polysaccharide degradation